Organism: Irena cyanogastra. Proteins placed by automatic annotation (unreviewed entries).

Other members. Genes: Gk_0 (IRECYA_R11686, A0A7K9QBB9), Gk_1 (IRECYA_R01143, A0A7K9QQZ2)

Pathway: glycerol degradation via glycerol kinase pathway (polyol metabolism) in Irena cyanogastra.
